Organism: Rhodovulum kholense. Proteins placed by automatic annotation (unreviewed entries).

Sub-pathway: L-glutamate 5-semialdehyde from L-glutamate
Step 1 of 2: glutamate 5-kinase (EC 2.7.2.11). Genes: proB (C8N38_106176, A0A8E2VL47)
  L-glutamate + ATP = L-glutamyl 5-phosphate + ADP [RHEA:14877]
Step 2 of 2: glutamate-5-semialdehyde dehydrogenase (EC 1.2.1.41). Genes: proA (C8N38_106177, A0A8E2VKN2)
  L-glutamate 5-semialdehyde + phosphate + NADP(+) = L-glutamyl 5-phosphate + NADPH + H(+) [RHEA:19541]

Sub-pathway: L-proline from L-glutamate 5-semialdehyde
Step 1 of 1: pyrroline-5-carboxylate reductase (EC 1.5.1.2). Genes: proC (C8N38_103143, A0A8E2VL46)
  L-proline + NAD(+) = (S)-1-pyrroline-5-carboxylate + NADH + 2 H(+) [RHEA:14105]
  L-proline + NADP(+) = (S)-1-pyrroline-5-carboxylate + NADPH + 2 H(+) [RHEA:14109]

Pathway: L-proline biosynthesis (amino-acid biosynthesis) in Rhodovulum kholense.
